Organism: Malus domestica
Source: MapMan bin assignment (PLAZA 5.0)

Genes assigned to this bin (2):
- MD06G1164800
- MD14G1170100

MapMan bin: Coenzyme metabolism > NAD/NADP biosynthesis > de-novo pathway > quinolinate synthase
Identifier: 7.9.1.2
Parent bin: Coenzyme metabolism > NAD/NADP biosynthesis > de-novo pathway
